# Cyanate Degradation (PW351783)

Organism: Hafnia alvei ATCC 51873
Category: Metabolic
Propagated by homology from PW002099

## Description
The cyanate degradation pathway begins with the transportation of cyanate into the cytosol through a cynX transporter. Once inside the cytosol cyanate reacts with hydrogen carbonate and a hydrogen ion through a cyanase resulting in the release of carbon dioxide and carbamate. Carbamate reacts spontaneously with hydrogen resulting in the release of ammonium and carbon dioxide. Carbon dioxide reacts with water through carbonic anhydrase resulting in the release of hydrogen ion and hydrogen carbonate.

## Reactions among these elements
1. Carbon dioxide + Water => Hydrogen carbonate; enzyme: carbonic anhydrase
2. Hydrogen carbonate + Cyanate + Hydrogen Ion => Carbamic acid; enzyme: CYANATE HYDRATASE
3. Hydrogen carbonate + Cyanate + Hydrogen Ion => Carbon dioxide + Carbamic acid; enzyme: CYANATE HYDRATASE

## Proteins
Cyanate hydratase; Carbonic anhydrase

## Genes in the diagram
HMPREF0454_01604, cynS, HMPREF0454_01002, HMPREF0454_03703

## Compounds and other labels in the diagram
Ammonium; Carbamic acid; Carbon dioxide; Cyanate; Hydrogen carbonate; Hydrogen Ion; Water